Organism: Mus musculus
Source: Rat Genome Database disease ontology annotations
Evidence codes: ISO sequence orthology

Genes annotated directly (2):
- Ncf1 (neutrophil cytosolic factor 1): ISO from ClinVar PMID:18546332
- Ncf2 (neutrophil cytosolic factor 2): ISO from CTD; ISO from OMIM; ISO from ClinVar PMID:10455184

Disease: autosomal recessive chronic granulomatous disease 2
A chronic granulomatous disease characterized by autosomal recessive inheritance that has material basis in mutation in the NCF2 gene on chromosome 1q25.
Identifier: DOID:0070191
Synonyms: autosomal recessive CGD, cytochrome B-positive, type II; autosomal recessive chronic granulomatous disease, cytochrome B-positive, type 2; autosomal recessive chronic granulomatous disease cytochrome b-positive type II; CDG2; CGD2; chronic granulomatous disease due to deficiency of NCF-2
Parent terms: is a autosomal recessive disease; is a chronic granulomatous disease
